AMP biosynthesis via salvage pathway in Candidatus Chryseopegocella kryptomonas

Class: Purine metabolism. Proteins placed by automatic annotation (unreviewed entries).

Sub-pathway: AMP from ADP
Step 1 of 1: adenylate kinase (EC 2.7.4.3). Genes: adk (JGI23_00477, A0A0P1MRQ6)
  AMP + ATP = 2 ADP [RHEA:12973]

Sub-pathway: AMP from adenine
Step 1 of 1: adenine phosphoribosyltransferase (EC 2.4.2.7). Genes: apt (JGI23_00208, A0A0P1MMC1)
  AMP + diphosphate = 5-phospho-alpha-D-ribose 1-diphosphate + adenine [RHEA:16609]
